Organism: Haloferax mediterranei ATCC 33500. Proteins placed by automatic annotation (unreviewed entries).

Sub-pathway: spermidine from putrescine
Step 1 of 1: spermidine synthase (EC 2.5.1.16). Genes: speE (C439_09070, I3R191), speE (C439_01165, I3R9D2)
  S-adenosyl 3-(methylsulfanyl)propylamine + putrescine = S-methyl-5'-thioadenosine + spermidine + H(+) [RHEA:12721]

Pathway: spermidine biosynthesis (amine and polyamine biosynthesis) in Haloferax mediterranei ATCC 33500.
